Organism: Glycine max
Source: PlantRegMap (part 1 of 2)
Method: promoter scan with the factor's binding motif, no further support

Genes with the motif in their promoter (2026):
Glyma.05G082300, Glyma.02G297100, Glyma.18G172500, Glyma.19G100400, Glyma.04G020200, Glyma.06G023500, Glyma.18G003700, Glyma.17G052800, Glyma.04G164100, Glyma.12G180700, Glyma.06G067100, Glyma.18G099100, Glyma.02G172500, Glyma.11G054200, Glyma.10G064500, Glyma.15G070300, Glyma.07G242200, Glyma.16G192100, Glyma.10G269200, Glyma.09G175800, Glyma.09G075200, Glyma.01G011000, Glyma.15G145900, Glyma.12G222700, Glyma.08G258800,
Glyma.06G108300, Glyma.09G282800, Glyma.19G096800, Glyma.01G047200, Glyma.03G040100, Glyma.14G131500, Glyma.06G167400, Glyma.12G076700, Glyma.17G219400, Glyma.18G212800, Glyma.16G083900, Glyma.06G158500, Glyma.05G231900, Glyma.10G251400, Glyma.19G102800, Glyma.19G161700, Glyma.13G078400, Glyma.05G061200, Glyma.17G239900, Glyma.12G086200, Glyma.04G118800, Glyma.14G208200, Glyma.20G157300, Glyma.07G028600, Glyma.08G209200,
Glyma.04G053300, Glyma.01G020900, Glyma.14G001800, Glyma.09G120600, Glyma.12G090400, Glyma.09G072000, Glyma.10G133700, Glyma.01G092200, Glyma.02G191000, Glyma.01G018500, Glyma.14G094600, Glyma.05G063200, Glyma.05G042700, Glyma.18G157300, Glyma.15G109200, Glyma.06G017800, Glyma.14G180900, Glyma.03G048400, Glyma.20G241500, Glyma.05G035800, Glyma.18G026800, Glyma.15G084400, Glyma.05G122400, Glyma.01G109100, Glyma.18G290700,
Glyma.15G001700, Glyma.03G025200, Glyma.20G031500, Glyma.12G219600, Glyma.13G104700, Glyma.19G052000, Glyma.19G143400, Glyma.U026900, Glyma.02G307900, Glyma.16G217300, Glyma.10G220000, Glyma.20G052200, Glyma.14G047600, Glyma.05G245900, Glyma.18G235600, Glyma.17G054500, Glyma.01G193600, Glyma.07G208300, Glyma.11G132500, Glyma.18G143600, Glyma.18G274200, Glyma.19G073000, Glyma.04G043500, Glyma.14G025900, Glyma.11G138700,
Glyma.19G207100, Glyma.10G035300, Glyma.11G206300, Glyma.01G227000, Glyma.05G145300, Glyma.15G133900, Glyma.08G245000, Glyma.08G328200, Glyma.09G227100, Glyma.18G040200, Glyma.20G123000, Glyma.12G204500, Glyma.12G177400, Glyma.17G255300, Glyma.03G034100, Glyma.02G090300, Glyma.02G188400, Glyma.20G056900, Glyma.05G127800, Glyma.19G002000, Glyma.03G132300, Glyma.20G123700, Glyma.20G107500, Glyma.07G215100, Glyma.08G277500,
Glyma.04G119500, Glyma.12G098000, Glyma.18G161300, Glyma.12G153300, Glyma.08G200800, Glyma.02G151600, Glyma.13G184900, Glyma.01G178600, Glyma.14G180800, Glyma.09G094200, Glyma.20G087500, Glyma.17G070000, Glyma.16G056400, Glyma.08G319600, Glyma.20G130700, Glyma.08G251900, Glyma.05G033300, Glyma.19G016700, Glyma.08G110700, Glyma.13G044000, Glyma.16G026700, Glyma.18G128700, Glyma.10G109200, Glyma.09G038400, Glyma.17G247400,
Glyma.12G141700, Glyma.04G084500, Glyma.03G061100, Glyma.13G275200, Glyma.16G213000, Glyma.13G013000, Glyma.12G135100, Glyma.11G242700, Glyma.05G077400, Glyma.08G317300, Glyma.07G109300, Glyma.16G013000, Glyma.03G046500, Glyma.05G134100, Glyma.01G053600, Glyma.10G145200, Glyma.13G174100, Glyma.05G175300, Glyma.02G038700, Glyma.14G122300, Glyma.02G167900, Glyma.19G078700, Glyma.09G152700, Glyma.16G126300, Glyma.04G157100,
Glyma.17G023000, Glyma.09G086300, Glyma.10G044100, Glyma.02G159500, Glyma.10G116500, Glyma.18G277200, Glyma.05G014100, Glyma.12G056900, Glyma.13G040700, Glyma.18G150500, Glyma.18G065700, Glyma.14G018500, Glyma.06G128900, Glyma.09G123100, Glyma.09G077300, Glyma.04G126500, Glyma.09G014100, Glyma.10G226700, Glyma.03G148100, Glyma.06G086100, Glyma.14G189200, Glyma.15G093500, Glyma.05G072800, Glyma.15G183300, Glyma.12G091600,
Glyma.11G112100, Glyma.20G019600, Glyma.15G131000, Glyma.01G104700, Glyma.06G285000, Glyma.11G190500, Glyma.10G023400, Glyma.09G256700, Glyma.02G134400, Glyma.12G008600, Glyma.10G205500, Glyma.14G028000, Glyma.20G180800, Glyma.13G324400, Glyma.13G192700, Glyma.17G112300, Glyma.04G154000, Glyma.10G040400, Glyma.05G244500, Glyma.15G098200, Glyma.02G062700, Glyma.06G280900, Glyma.04G167500, Glyma.12G206300, Glyma.16G009800,
Glyma.14G062000, Glyma.07G006900, Glyma.06G166600, Glyma.18G202100, Glyma.02G206700, Glyma.10G022800, Glyma.03G102100, Glyma.12G232900, Glyma.06G037300, Glyma.16G199700, Glyma.11G099000, Glyma.13G280700, Glyma.01G102600, Glyma.04G178000, Glyma.15G235400, Glyma.06G194500, Glyma.16G031000, Glyma.02G067800, Glyma.17G182100, Glyma.05G055900, Glyma.14G061800, Glyma.18G263600, Glyma.04G051200, Glyma.08G247200, Glyma.09G072500,
Glyma.02G127200, Glyma.01G231100, Glyma.12G176300, Glyma.05G001000, Glyma.15G193000, Glyma.07G033100, Glyma.12G181600, Glyma.02G287900, Glyma.15G060400, Glyma.15G153300, Glyma.11G244300, Glyma.03G146700, Glyma.10G247600, Glyma.15G183200, Glyma.07G037200, Glyma.18G217000, Glyma.06G316500, Glyma.16G056600, Glyma.08G077800, Glyma.03G051900, Glyma.17G262500, Glyma.12G110100, Glyma.14G042000, Glyma.04G154900, Glyma.04G173200,
Glyma.15G065500, Glyma.07G088300, Glyma.15G208500, Glyma.02G138900, Glyma.12G165700, Glyma.10G150400, Glyma.07G108000, Glyma.10G013300, Glyma.05G186100, Glyma.08G039300, Glyma.02G098600, Glyma.20G103100, Glyma.20G128600, Glyma.04G253500, Glyma.06G226300, Glyma.05G086800, Glyma.16G119100, Glyma.17G098200, Glyma.19G039600, Glyma.02G148200, Glyma.14G117700, Glyma.07G086400, Glyma.05G245500, Glyma.08G149200, Glyma.06G100700,
Glyma.17G206700, Glyma.19G139100, Glyma.13G173300, Glyma.19G002400, Glyma.19G205400, Glyma.12G090100, Glyma.01G130600, Glyma.11G187700, Glyma.02G018800, Glyma.11G196500, Glyma.09G236300, Glyma.16G032800, Glyma.20G219800, Glyma.10G094000, Glyma.13G068400, Glyma.15G004300, Glyma.19G014300, Glyma.04G189800, Glyma.15G243300, Glyma.03G172500, Glyma.03G120900, Glyma.15G158900, Glyma.13G072600, Glyma.19G080400, Glyma.15G238300,
Glyma.17G226900, Glyma.13G149300, Glyma.08G249000, Glyma.08G350700, Glyma.16G033900, Glyma.15G177600, Glyma.03G151300, Glyma.03G223900, Glyma.20G124600, Glyma.04G045000, Glyma.19G147700, Glyma.04G047000, Glyma.02G077800, Glyma.14G214400, Glyma.12G122200, Glyma.13G212700, Glyma.17G064100, Glyma.07G240600, Glyma.13G164500, Glyma.04G194900, Glyma.19G121600, Glyma.12G120200, Glyma.11G056200, Glyma.09G246700, Glyma.19G198600,
Glyma.02G053300, Glyma.09G144600, Glyma.05G119000, Glyma.07G072000, Glyma.12G102800, Glyma.06G077800, Glyma.16G166800, Glyma.09G121600, Glyma.19G068100, Glyma.16G123800, Glyma.17G047700, Glyma.10G177600, Glyma.08G130600, Glyma.09G227500, Glyma.11G221500, Glyma.13G012500, Glyma.03G245500, Glyma.18G109900, Glyma.09G053800, Glyma.01G106900, Glyma.20G212300, Glyma.13G153600, Glyma.03G209800, Glyma.10G020400, Glyma.18G106800,
Glyma.12G135700, Glyma.U003900, Glyma.17G174400, Glyma.14G113300, Glyma.19G074800, Glyma.13G244000, Glyma.05G018000, Glyma.05G195400, Glyma.12G186500, Glyma.05G006100, Glyma.19G165300, Glyma.13G328200, Glyma.13G266600, Glyma.16G156300, Glyma.20G179500, Glyma.01G019000, Glyma.03G023000, Glyma.13G224100, Glyma.02G217600, Glyma.17G100900, Glyma.20G147100, Glyma.07G017400, Glyma.03G163400, Glyma.13G334400, Glyma.16G012600,
Glyma.06G226600, Glyma.14G032600, Glyma.19G076700, Glyma.11G066000, Glyma.20G026200, Glyma.18G015800, Glyma.09G125700, Glyma.05G148000, Glyma.17G032800, Glyma.02G190600, Glyma.10G277900, Glyma.02G172100, Glyma.03G060200, Glyma.07G019300, Glyma.10G151600, Glyma.04G119000, Glyma.15G198900, Glyma.01G177300, Glyma.14G096100, Glyma.04G181000, Glyma.20G111800, Glyma.15G029800, Glyma.06G284000, Glyma.12G207500, Glyma.08G215700,
Glyma.03G063300, Glyma.04G076500, Glyma.13G165400, Glyma.14G157000, Glyma.01G105400, Glyma.04G070100, Glyma.05G010300, Glyma.13G304000, Glyma.06G260000, Glyma.06G325300, Glyma.13G302600, Glyma.18G060400, Glyma.02G157200, Glyma.07G008800, Glyma.17G123000, Glyma.09G204400, Glyma.09G058500, Glyma.20G139800, Glyma.18G020500, Glyma.15G272700, Glyma.06G093600, Glyma.14G032400, Glyma.06G246500, Glyma.17G137100, Glyma.05G151200,
Glyma.09G234400, Glyma.13G372700, Glyma.10G161200, Glyma.18G296200, Glyma.09G238400, Glyma.02G107400, Glyma.06G226200, Glyma.17G225100, Glyma.18G297500, Glyma.02G229500, Glyma.08G334800, Glyma.05G143600, Glyma.20G191500, Glyma.16G123700, Glyma.13G015500, Glyma.08G292800, Glyma.13G084900, Glyma.02G310500, Glyma.09G150300, Glyma.08G223700, Glyma.13G314700, Glyma.11G169500, Glyma.07G064100, Glyma.05G176800, Glyma.09G164600,
Glyma.03G081000, Glyma.15G189600, Glyma.10G131400, Glyma.11G214800, Glyma.01G188300, Glyma.11G253300, Glyma.13G316800, Glyma.01G235700, Glyma.11G098700, Glyma.06G154700, Glyma.05G072700, Glyma.02G112100, Glyma.05G157600, Glyma.20G224500, Glyma.03G248100, Glyma.08G310600, Glyma.19G032600, Glyma.01G011600, Glyma.13G243200, Glyma.13G227000, Glyma.13G080600, Glyma.09G086400, Glyma.12G151300, Glyma.14G133800, Glyma.09G283200,
Glyma.16G066200, Glyma.02G013600, Glyma.12G093200, Glyma.16G106000, Glyma.14G179600, Glyma.20G004200, Glyma.09G230800, Glyma.14G109300, Glyma.13G089500, Glyma.19G035300, Glyma.03G037400, Glyma.08G208100, Glyma.06G272600, Glyma.10G217900, Glyma.16G049300, Glyma.18G253800, Glyma.02G261500, Glyma.16G217000, Glyma.07G047600, Glyma.17G189500, Glyma.17G101800, Glyma.13G001900, Glyma.03G255800, Glyma.02G152700, Glyma.01G244500,
Glyma.20G229400, Glyma.02G202500, Glyma.15G083800, Glyma.17G151300, Glyma.16G118300, Glyma.10G279200, Glyma.04G170900, Glyma.10G208800, Glyma.13G125800, Glyma.13G075100, Glyma.15G223600, Glyma.02G087300, Glyma.14G146800, Glyma.15G043600, Glyma.02G200000, Glyma.20G205500, Glyma.11G107700, Glyma.14G021600, Glyma.01G123700, Glyma.19G091400, Glyma.14G081100, Glyma.20G158200, Glyma.07G248900, Glyma.12G089900, Glyma.09G119300,
Glyma.09G119800, Glyma.18G014100, Glyma.03G052800, Glyma.02G213300, Glyma.01G094500, Glyma.11G141500, Glyma.08G360000, Glyma.04G044000, Glyma.11G061000, Glyma.16G211400, Glyma.20G206000, Glyma.18G283400, Glyma.18G171900, Glyma.07G151400, Glyma.16G143600, Glyma.05G227700, Glyma.04G188300, Glyma.19G059700, Glyma.18G189600, Glyma.11G219800, Glyma.03G180100, Glyma.20G142900, Glyma.16G148100, Glyma.10G236300, Glyma.20G206800,
Glyma.09G253800, Glyma.14G150600, Glyma.19G132100, Glyma.18G185900, Glyma.04G047400, Glyma.01G110400, Glyma.16G201300, Glyma.18G033700, Glyma.20G160800, Glyma.14G188200, Glyma.20G146400, Glyma.13G254200, Glyma.18G022100, Glyma.12G198100, Glyma.02G270900, Glyma.02G067400, Glyma.19G067300, Glyma.15G009700, Glyma.03G041700, Glyma.01G152400, Glyma.09G091000, Glyma.18G126000, Glyma.12G071300, Glyma.05G178600, Glyma.19G108700,
Glyma.03G010800, Glyma.20G013900, Glyma.13G188600, Glyma.08G287200, Glyma.02G043100, Glyma.18G125800, Glyma.07G041800, Glyma.07G150500, Glyma.11G151900, Glyma.08G188700, Glyma.08G361600, Glyma.04G219500, Glyma.17G171300, Glyma.08G036000, Glyma.01G019800, Glyma.13G032000, Glyma.16G116300, Glyma.13G015700, Glyma.08G189700, Glyma.15G250600, Glyma.14G119600, Glyma.10G092000, Glyma.05G080600, Glyma.04G196900, Glyma.05G120500,
Glyma.09G199800, Glyma.05G147900, Glyma.20G040100, Glyma.07G257300, Glyma.15G166900, Glyma.02G025800, Glyma.17G065100, Glyma.03G075200, Glyma.03G092700, Glyma.19G010600, Glyma.09G211500, Glyma.03G201000, Glyma.04G001400, Glyma.14G056500, Glyma.08G018100, Glyma.15G196600, Glyma.13G036800, Glyma.17G004400, Glyma.08G358800, Glyma.07G237900, Glyma.06G268400, Glyma.09G187200, Glyma.17G160100, Glyma.10G298500, Glyma.09G116200,
Glyma.11G215100, Glyma.03G024400, Glyma.14G025300, Glyma.03G154600, Glyma.10G120400, Glyma.20G034300, Glyma.20G124300, Glyma.07G157200, Glyma.16G129100, Glyma.18G188000, Glyma.02G194800, Glyma.11G185500, Glyma.06G095500, Glyma.06G065900, Glyma.08G222700, Glyma.11G011500, Glyma.12G070500, Glyma.09G125200, Glyma.18G139900, Glyma.07G001300, Glyma.20G212600, Glyma.06G061200, Glyma.05G058100, Glyma.04G019400, Glyma.14G006300,
Glyma.10G069800, Glyma.20G123600, Glyma.11G080700, Glyma.01G148400, Glyma.14G144700, Glyma.11G043600, Glyma.02G098700, Glyma.06G044100, Glyma.07G145200, Glyma.11G010600, Glyma.02G097200, Glyma.03G254200, Glyma.16G128100, Glyma.04G123800, Glyma.01G013800, Glyma.17G119700, Glyma.08G315200, Glyma.16G056300, Glyma.08G120700, Glyma.05G052100, Glyma.10G288000, Glyma.07G054600, Glyma.06G195300, Glyma.06G185000, Glyma.06G178100,
Glyma.09G060100, Glyma.10G000100, Glyma.03G117200, Glyma.11G023900, Glyma.04G016100, Glyma.04G063900, Glyma.15G234300, Glyma.15G120000, Glyma.02G152600, Glyma.13G254700, Glyma.16G070200, Glyma.13G177100, Glyma.19G058900, Glyma.08G328400, Glyma.13G255300, Glyma.13G180200, Glyma.09G272300, Glyma.19G169300, Glyma.08G284100, Glyma.06G292300, Glyma.19G259100, Glyma.14G096400, Glyma.17G248100, Glyma.09G244500, Glyma.15G105900,
Glyma.11G200300, Glyma.12G086800, Glyma.12G113300, Glyma.18G213600, Glyma.13G111600, Glyma.18G086300, Glyma.U041000, Glyma.15G143200, Glyma.15G037600, Glyma.03G031700, Glyma.14G137400, Glyma.17G047500, Glyma.16G061200, Glyma.19G027100, Glyma.17G198900, Glyma.11G122700, Glyma.03G085500, Glyma.11G120400, Glyma.17G175100, Glyma.18G043300, Glyma.08G156500, Glyma.12G229700, Glyma.11G218000, Glyma.18G222000, Glyma.16G178700,
Glyma.18G096800, Glyma.09G146000, Glyma.15G030500, Glyma.13G318000, Glyma.11G038800, Glyma.17G234000, Glyma.16G011300, Glyma.01G039600, Glyma.04G040800, Glyma.03G084300, Glyma.11G078700, Glyma.12G191700, Glyma.09G135900, Glyma.01G203100, Glyma.02G075000, Glyma.05G002700, Glyma.15G065100, Glyma.19G184300, Glyma.07G228600, Glyma.13G331000, Glyma.02G070000, Glyma.11G223600, Glyma.06G166700, Glyma.14G135000, Glyma.13G103800,
Glyma.06G263500, Glyma.13G015000, Glyma.03G185800, Glyma.20G193100, Glyma.19G205300, Glyma.19G075800, Glyma.05G014200, Glyma.05G189800, Glyma.15G080400, Glyma.11G176900, Glyma.12G223500, Glyma.09G276300, Glyma.19G088900, Glyma.20G041800, Glyma.16G116600, Glyma.06G038900, Glyma.02G281200, Glyma.08G281500, Glyma.13G136300, Glyma.01G050200, Glyma.14G217500, Glyma.U029200, Glyma.17G197900, Glyma.18G220600, Glyma.02G230000,
Glyma.05G003600, Glyma.05G202400, Glyma.15G132300, Glyma.19G008900, Glyma.08G046500, Glyma.08G348200, Glyma.12G008000, Glyma.03G024800, Glyma.04G034200, Glyma.02G036300, Glyma.17G199200, Glyma.05G070300, Glyma.10G167500, Glyma.20G206400, Glyma.09G256800, Glyma.20G105900, Glyma.09G039900, Glyma.20G233900, Glyma.17G107900, Glyma.17G234200, Glyma.13G174700, Glyma.05G055100, Glyma.11G010000, Glyma.04G100400, Glyma.02G175600,
Glyma.U020100, Glyma.17G176000, Glyma.07G184700, Glyma.15G062900, Glyma.19G127900, Glyma.19G198700, Glyma.07G216500, Glyma.07G213700, Glyma.08G156900, Glyma.10G003000, Glyma.05G057100, Glyma.11G162500, Glyma.08G216100, Glyma.04G108800, Glyma.06G216100, Glyma.20G088600, Glyma.19G014800, Glyma.18G002400, Glyma.19G239400, Glyma.16G208100, Glyma.07G060000, Glyma.17G137300, Glyma.02G220700, Glyma.01G051100, Glyma.11G047100,
Glyma.02G062300, Glyma.08G367400, Glyma.16G028200, Glyma.07G201300, Glyma.12G077500, Glyma.02G200900, Glyma.09G181200, Glyma.12G166800, Glyma.18G012600, Glyma.01G091400, Glyma.18G149100, Glyma.04G012300, Glyma.14G170200, Glyma.10G043700, Glyma.13G005400, Glyma.06G217900, Glyma.19G244500, Glyma.07G069400, Glyma.11G076500, Glyma.12G202200, Glyma.14G154300, Glyma.13G187400, Glyma.06G076800, Glyma.01G224500, Glyma.14G214700,
Glyma.09G224700, Glyma.07G123100, Glyma.02G153700, Glyma.02G287400, Glyma.06G294000, Glyma.11G252300, Glyma.18G233900, Glyma.04G183300, Glyma.U040100, Glyma.05G141400, Glyma.13G173600, Glyma.15G034800, Glyma.07G139400, Glyma.08G296300, Glyma.06G258400, Glyma.20G038600, Glyma.05G101600, Glyma.17G151600, Glyma.13G231200, Glyma.05G016000, Glyma.07G140100, Glyma.09G284500, Glyma.18G091800, Glyma.08G132000, Glyma.02G294500,
Glyma.15G136300, Glyma.02G126000, Glyma.12G142400, Glyma.08G254500, Glyma.09G284300, Glyma.16G081200, Glyma.08G258400, Glyma.19G096700, Glyma.15G030600, Glyma.15G012300, Glyma.18G176100, Glyma.13G248900, Glyma.20G175200, Glyma.05G065300, Glyma.02G175900, Glyma.11G074000, Glyma.03G111400, Glyma.18G133400, Glyma.12G085400, Glyma.16G076000, Glyma.07G156100, Glyma.05G110000, Glyma.03G072300, Glyma.04G010100, Glyma.14G192500,
Glyma.02G290800, Glyma.02G233600, Glyma.02G033900, Glyma.16G166300, Glyma.13G279900, Glyma.02G115600, Glyma.17G150800, Glyma.08G320800, Glyma.16G112300, Glyma.13G074800, Glyma.05G168500, Glyma.06G222000, Glyma.14G038100, Glyma.10G262400, Glyma.03G146100, Glyma.20G181900, Glyma.13G190600, Glyma.06G179300, Glyma.U018300, Glyma.13G052100, Glyma.16G102600, Glyma.03G246900, Glyma.20G246000, Glyma.12G015600, Glyma.08G024300,
Glyma.19G133000, Glyma.03G024900, Glyma.09G237100, Glyma.01G141100, Glyma.12G202500, Glyma.02G183500, Glyma.01G033200, Glyma.11G006900, Glyma.12G040700, Glyma.12G000300, Glyma.08G190500, Glyma.02G021500, Glyma.10G233700, Glyma.06G325400, Glyma.09G098900, Glyma.07G181900, Glyma.01G080700, Glyma.02G286400, Glyma.02G017500, Glyma.10G032600, Glyma.02G126100, Glyma.08G092200, Glyma.20G094400, Glyma.04G074200, Glyma.10G065000,
Glyma.03G111000, Glyma.03G137100, Glyma.05G004300, Glyma.01G019500, Glyma.13G031900, Glyma.12G108800, Glyma.03G055600, Glyma.13G028800, Glyma.02G185800, Glyma.18G213700, Glyma.03G078100, Glyma.12G200600, Glyma.08G098800, Glyma.15G064000, Glyma.10G161900, Glyma.10G141600, Glyma.11G100000, Glyma.06G108800, Glyma.08G174800, Glyma.17G095200, Glyma.08G110400, Glyma.04G069000, Glyma.11G194900, Glyma.20G039900, Glyma.06G136000,
Glyma.18G112700, Glyma.01G080200, Glyma.02G306800, Glyma.04G082900, Glyma.05G062900, Glyma.05G153100, Glyma.18G180300, Glyma.20G150800, Glyma.11G051200, Glyma.10G094500, Glyma.08G070900, Glyma.07G081900, Glyma.15G003600, Glyma.06G277400, Glyma.09G181700, Glyma.03G024200, Glyma.12G009700, Glyma.07G138800, Glyma.18G292200, Glyma.01G193000, Glyma.13G087900, Glyma.12G180400, Glyma.16G095700, Glyma.09G109400, Glyma.20G199200

Regulon: Glyma.08G163200 targets
